GMP biosynthesis via salvage pathway in Shewanella aestuarii

Class: Purine metabolism. Proteins placed by automatic annotation (unreviewed entries).

Member: inosine kinase (EC 2.7.1.73). Genes: gsk (HBH39_10580, A0A6G9QK86)
  inosine + ATP = IMP + ADP + H(+) [RHEA:21140]
  guanosine + ATP = GMP + ADP + H(+) [RHEA:27710]
